# RNA processing > RNA modification > tRNA methylation > TRM7-TRM732/TRM734 tRNA cytidine/guanosine-methyltransferase complex

Organism: Lolium perenne
Source: MapMan bin assignment (PLAZA 5.0)

RNA processing > RNA modification > tRNA methylation > TRM7-TRM732/TRM734 tRNA cytidine/guanosine-methyltransferase complex > component TRM7 (1):
- V3.Lp_chr7_0.1G10418

RNA processing > RNA modification > tRNA methylation > TRM7-TRM732/TRM734 tRNA cytidine/guanosine-methyltransferase complex > component TRM732 (1):
- V3.Lp_chr7_0.1G6904

RNA processing > RNA modification > tRNA methylation > TRM7-TRM732/TRM734 tRNA cytidine/guanosine-methyltransferase complex > component TRM734 (1):
V3.Lp_chr4_0G28620

Identifier: 16.5.7.2
Parent bin: RNA processing > RNA modification > tRNA methylation
Child terms with annotated genes: RNA processing > RNA modification > tRNA methylation > TRM7-TRM732/TRM734 tRNA cytidine/guanosine-methyltransferase complex > component TRM7 (1); RNA processing > RNA modification > tRNA methylation > TRM7-TRM732/TRM734 tRNA cytidine/guanosine-methyltransferase complex > component TRM732 (1); RNA processing > RNA modification > tRNA methylation > TRM7-TRM732/TRM734 tRNA cytidine/guanosine-methyltransferase complex > component TRM734 (1)
